A KEGG organism pathway
Organism: Peterkaempfera bronchialis (Prokaryotes > Bacteria > Actinomycetota > Peterkaempfera)
Derived from the reference map by orthology, which does not show that the pathway is active here.

Reactions
- di-trans,poly-cis-Undecaprenyl diphosphate => di-trans,poly-cis-Undecaprenyl phosphate. di-trans,poly-cis-Undecaprenyl diphosphate + H2O <=> di-trans,poly-cis-Undecaprenyl phosphate + Orthophosphate (R05627, EC 3.6.1.27). Catalysed by undecaprenyl-diphosphatase: C7M71_027275; undecaprenyl-diphosphatase: C7M71_013600.
- UDP-N-acetyl-D-glucosamine + di-trans,poly-cis-Undecaprenyl phosphate => N-Acetyl-alpha-D-glucosaminyl-diphospho-ditrans,octacis-undecaprenol. UDP-N-acetyl-D-glucosamine + di-trans,poly-cis-Undecaprenyl phosphate <=> N-Acetyl-alpha-D-glucosaminyl-diphospho-ditrans,octacis-undecaprenol + UMP (R12859, EC 2.7.8.33). Catalysed by UDP-GlcNAc:undecaprenyl-phosphate/decaprenyl-phosphate GlcNAc-1-phosphate transferase: C7M71_020730.
- CDP-glycerol + 4-O-[(2R)-1-Glycerophospho]-N-acetyl-beta-D-mannosaminyl-(1->4)-N-acetyl-alpha-D-glucosaminyl-diphospho-ditrans,octacis-undecaprenol => PolyGroP-WTA. n CDP-glycerol + 4-O-[(2R)-1-Glycerophospho]-N-acetyl-beta-D-mannosaminyl-(1->4)-N-acetyl-alpha-D-glucosaminyl-diphospho-ditrans,octacis-undecaprenol <=> n CMP + PolyGroP-WTA (R12861, EC 2.7.8.12). Catalysed by CDP-glycerol glycerophosphotransferase: C7M71_012400.

Name of this pathway: Teichoic acid biosynthesis - Peterkaempfera bronchialis
KEGG pathway stri00552
Class: Metabolism > Glycan biosynthesis and metabolism
